Organism: Vibrio agarilyticus. Proteins placed by automatic annotation (unreviewed entries).

Member: galactokinase (EC 2.7.1.6). Genes: galK (HGP28_07100, A0A7X8YGQ7)
  alpha-D-galactose + ATP = alpha-D-galactose 1-phosphate + ADP + H(+) [RHEA:13553]
Member: UDP-glucose--hexose-1-phosphate uridylyltransferase (EC 2.7.7.12). Genes: HGP28_07105 (A0A7X8TPQ7)
  alpha-D-galactose 1-phosphate + UDP-alpha-D-glucose = alpha-D-glucose 1-phosphate + UDP-alpha-D-galactose [RHEA:13989]
Member: UDP-glucose 4-epimerase (EC 5.1.3.2). Genes: galE (HGP28_07110, A0A7X8TR20), galE (HGP28_11485, A0A7X8TRL5)
  UDP-alpha-D-glucose = UDP-alpha-D-galactose [RHEA:22168]

Pathway: galactose metabolism (carbohydrate metabolism) in Vibrio agarilyticus.
